Organism: Gemmobacter lutimaris. Proteins placed by automatic annotation (unreviewed entries).

Sub-pathway: L-kynurenine from L-tryptophan
Step 1 of 2: tryptophan 2,3-dioxygenase (EC 1.13.11.11). Genes: kynA (D2N39_01735, A0A398C3W9)
  L-tryptophan + O2 = N-formyl-L-kynurenine [RHEA:24536]

Pathway: L-tryptophan degradation via kynurenine pathway (amino-acid degradation) in Gemmobacter lutimaris.
